2259134.3 (emmamglass/PATHGENN): Arginine and proline metabolism
Organism: Sutterella megalosphaeroides
21 reactions and 19 genes.
The model file names no subsystems; reactions are grouped by the subsystem or pathway that their identifiers have in BiGG, VMH, KEGG or MetaCyc, so a group may be only a fragment of its pathway.
Gene identifiers with a prefix, such as loki:Lokiarch_40350, appear to be sequence matches in KEGG and can belong to other species.

- Creatinine + H2O + H+ <-> N-Methylhydantoin + NH3 in the cytosol. Creatinine iminohydrolase (EC 3.5.4.1, 3.5.4.21), encoded by loki:Lokiarch_40350 or auh:AWM75_01080 or sutt:SUTMEG_16000.
- N-Acetyl-L-citrulline + H2O <-> Citrulline + Acetate in the cytosol. N-acetyl-L-citrulline amidohydrolase (EC 3.5.1.16), encoded by rxy:Rxyl_1036 or dpd:Deipe_4047 or lpil:LIP_2329.
- N-Acetylornithine + H2O <-> Ornithine + Acetate in the cytosol. 2-N-acetyl-L-ornithine amidohydrolase (EC 3.5.1.14, 3.5.1.16), encoded by rxy:Rxyl_1036 or dpd:Deipe_4047 or lpil:LIP_2329.
- Ornithine + H+ -> Putrescine + CO2 in the cytosol. Ornithine Decarboxylase (EC 4.1.1.17), encoded by sutt:SUTMEG_15450 or sutt:SUTMEG_13460.
- Acetyl-CoA + Putrescine -> N-Acetylputrescine + CoA + H+ in the cytosol. Acetyl-Coa:Putrescine N-Acetyltransferase (EC 2.3.1.57), encoded by pbh:AAW51_1699.
- L-Glutamate + N-Acetylornithine <-> Ornithine + N-Acetyl-L-glutamate in the cytosol. 2-N-acetyl-L-ornithine:L-glutamate N-acetyltransferase (EC 2.3.1.35), encoded by sutt:SUTMEG_04050.
- Ornithine + Carbamoylphosphate -> Phosphate + H+ + Citrulline in the cytosol. Carbamoyl-phosphate:L-ornithine carbamoyltransferase (EC 2.1.3.3), encoded by sutt:SUTMEG_12350.
- ATP + L-Glutamate <-> L-Glutamyl 5-phosphate + ADP in the cytosol. ATP-L-glutamate 5-phosphotransferase (EC 2.7.2.11), encoded by sutt:SUTMEG_04140.
- NADPH + H+ + L-Glutamyl 5-phosphate -> L-Glutamate5-semialdehyde + NADP + Phosphate in the cytosol. Glutamate-5-Semialdehyde Dehydrogenase, Glyoxysome (EC 1.2.1.41), encoded by sutt:SUTMEG_06140.
- NADP + Phosphate + L-Glutamate5-semialdehyde -> NADPH + H+ + L-Glutamyl 5-phosphate in the cytosol. L-Glutamate-5-Semialdehyde:Nadp+ 5-Oxidoreductase (Phosphorylating) (EC 1.2.1.41), no gene assigned.
- N4-Acetylaminobutanal + H2O + NAD <-> 4-Acetamidobutanoate + NADH + 2 H+ in the cytosol. N4-Acetylaminobutanal:NAD+ oxidoreductase (EC 1.2.1.3), encoded by sutt:SUTMEG_12740.
- 4-Aminobutanal + H2O + NADP <-> GABA + NADPH + 2 H+ in the cytosol. 4-Aminobutyraldehyde:NAD+ oxidoreductase (EC 1.2.1.3), encoded by sutt:SUTMEG_12740.
- H2O + NAD + 4-Aminobutanal <-> NADH + 2 H+ + GABA in the cytosol. 1-pyrroline dehydrogenase (EC 1.2.1.-, 1.2.1.19, 1.2.1.3), encoded by sutt:SUTMEG_12740.
- 4-Guanidinobutanamide + H2O -> 4-Guanidinobutanoate + NH3 in the cytosol. 4-Guanidinobutanamide amidohydrolase (EC 3.5.1.4), encoded by lagg:B0E33_10030.
- Acetyl-CoA + L-Glutamate -> N-Acetyl-L-glutamate + CoA + H+ in the cytosol. Amino-Acid N-Acetyltransferase (EC 2.3.1.1), encoded by ade:Adeh_1022 or sutt:SUTMEG_04050.
- Allophanate + H2O + 3 H+ -> 2 CO2 + 2 NH3 in the cytosol. Urea-1-carboxylate amidohydrolase (EC 3.5.1.54), encoded by ndp:E2C04_14660.
- L-Proline + NADP <-> 1-Pyrroline-5-carboxylate + NADPH + 2 H+ in the cytosol. 1-pyrroline-5-carboxylate reductase (EC 1.5.1.2), encoded by sutt:SUTMEG_05980.
- NAD + L-Proline <-> NADH + 2 H+ + 1-Pyrroline-5-carboxylate in the cytosol. 1-pyrroline-5-carboxylate reductase (EC 1.5.1.2), encoded by sutt:SUTMEG_05980.
- trans-4-Hydroxy-L-proline + NAD <-> 3-Hydroxy-L-1-pyrroline-5-carboxylate + NADH + 2 H+ in the cytosol. HPROa (EC 1.5.1.2), encoded by sutt:SUTMEG_05980.
- NADP + trans-4-Hydroxy-L-proline <-> NADPH + 2 H+ + 3-Hydroxy-L-1-pyrroline-5-carboxylate in the cytosol. L-hydroxyproline dehydrogenase (NADP) (EC 1.5.1.2), encoded by sutt:SUTMEG_05980.
- gamma-L-Glutamylputrescine + H2O + O2 -> gamma-glutamyl-gamma-butyraldehyde + NH3 + H2O2 in the cytosol. rxn05124 (EC 1.4.3.-, 1.4.3.M3), encoded by bac:BamMC406_5161.

Genes: loki:Lokiarch_40350, auh:AWM75_01080, sutt:SUTMEG_16000, rxy:Rxyl_1036, dpd:Deipe_4047, lpil:LIP_2329, sutt:SUTMEG_04140, sutt:SUTMEG_15450, sutt:SUTMEG_13460, pbh:AAW51_1699, sutt:SUTMEG_12740, lagg:B0E33_10030, sutt:SUTMEG_06140, ade:Adeh_1022, sutt:SUTMEG_04050, ndp:E2C04_14660, sutt:SUTMEG_05980, bac:BamMC406_5161, sutt:SUTMEG_12350